Peroxisome - Ostrinia furnacalis (Asian corn borer)
KEGG pathway ofu04146
Organism: Ostrinia furnacalis (Asian corn borer) (Eukaryotes > Animals > Insects > Lepidoptera)
Genes are placed on KEGG's reference pathway by orthology. The organism may not use every step.
Class: Cellular Processes > Transport and catabolism

Peroxisomes are essential organelles that play a key role in redox signalling and lipid homeostasis. They contribute to many crucial metabolic processes such as fatty acid oxidation, biosynthesis of ether lipids and free radical detoxification. The biogenesis of peroxisomes starts with the early peroxins PEX3, PEX16 and PEX19 and proceeds via several steps. The import of membrane proteins into peroxisomes needs PEX19 for recognition, targeting and insertion via docking at PEX3. Matrix proteins in the cytosol are recognized by peroxisomal targeting signals (PTS) and transported to the docking complex at the peroxisomal membrane. Peroxisomes' deficiencies lead to severe and often fatal inherited peroxisomal disorders (PD). PDs are usually classified in two groups. The first group is disorders of peroxisome biogenesis which include Zellweger syndrome, and the second group is single peroxisomal enzyme deficiencies.

## Interactions and regulation (reference wiring, genes placed by orthology)
  Pex1 is linked to 114364532 [PEX6] (relation type not given).
  Pex7 is linked to Pex5/114356600 [PEX5] (relation type not given).
  Pex5/114356600 [PEX5] is linked to Pex14 (relation type not given).
  Pex13 is linked to Pex14 (relation type not given).

## Genes
  Pex16 (114359259): peroxisomal membrane protein PEX16 [K13335]
  Pex3 (114351545): peroxisomal biogenesis factor 3-like isoform X1 [K13336]
  Pex19 (114365053): peroxisomal biogenesis factor 19 [K13337]
  114357343: ATP-binding cassette sub-family D member 3-like [K05677; EC 7.6.2.4]
  Pex1 (114358988): peroxisome biogenesis factor 1 [K13338; EC 3.6.4.-]
  114364532: peroxisome assembly factor 2 [K13339; EC 3.6.4.-]
  Pex7 (114360879): peroxisomal targeting signal 2 receptor [K13341]
  Pex5 (114356367): peroxisomal targeting signal 1 receptor-like [K13342]
  114356600: peroxisomal targeting signal 1 receptor-like [K13342]
  Pex14 (114355106): peroxisomal membrane protein PEX14-like isoform X1 [K13343]
  Pex13 (114359195): probable peroxisomal membrane protein PEX13 [K13344]
  Pex12 (114353309): peroxisome assembly protein 12 [K13345]
  Pex10 (114356948): peroxisome biogenesis factor 10 [K13346; EC 2.3.2.27]
  Pex2 (114359469): peroxisome biogenesis factor 2 [K06664; EC 2.3.2.27, 2.3.2.36]
  114362431: peroxisomal membrane protein 2 [K13347]
  114349868: mpv17-like protein 2 [K13348]
  114350646: mpv17-like protein [K13348]
  114356855: protein Mpv17 [K13348]
  114357838: mpv17-like protein [K13348]
  114360564: mpv17-like protein 2 [K13348]
  114365850: mpv17-like protein isoform X1 [K13349]
  Pex11ab (114357962): peroxisomal membrane protein 11B [K13352]
  114362925: peroxisomal membrane protein 11C-like [K13353]
  114362926: peroxisomal membrane protein 11C-like [K13353]
  114362928: peroxisomal membrane protein 11C-like [K13353]
  114361621: peroxisomal membrane protein PMP34 [K13354]
  Hacl (114354508): 2-hydroxyacyl-CoA lyase 1 isoform X1 [K12261; EC 4.1.2.63]
  Amacr (114363936): alpha-methylacyl-CoA racemase [K01796; EC 5.1.99.4]
  114360137: phytanoyl-CoA dioxygenase, peroxisomal-like [K00477; EC 1.14.11.18]
  114360138: probable phytanoyl-CoA dioxygenase [K00477; EC 1.14.11.18]
  114360145: phytanoyl-CoA dioxygenase, peroxisomal-like [K00477; EC 1.14.11.18]
  114360256: probable phytanoyl-CoA dioxygenase [K00477; EC 1.14.11.18]
  114361993: probable phytanoyl-CoA dioxygenase [K00477; EC 1.14.11.18]
  114349921: probable peroxisomal acyl-coenzyme A oxidase 1 [K00232; EC 1.3.3.6]
  114349922: probable peroxisomal acyl-coenzyme A oxidase 1 [K00232; EC 1.3.3.6]
  114349925: probable peroxisomal acyl-coenzyme A oxidase 1 [K00232; EC 1.3.3.6]
  114349927: probable peroxisomal acyl-coenzyme A oxidase 1 [K00232; EC 1.3.3.6]
  114354411: peroxisomal acyl-coenzyme A oxidase 3 [K00232; EC 1.3.3.6]
  114356707: probable peroxisomal acyl-coenzyme A oxidase 1 isoform X1 [K00232; EC 1.3.3.6]
  114356745: probable peroxisomal acyl-coenzyme A oxidase 1 [K00232; EC 1.3.3.6]
  Acox3 (114358283): peroxisomal acyl-coenzyme A oxidase 3 isoform X1 [K00232; EC 1.3.3.6]
  114351201: peroxisomal multifunctional enzyme type 2-like isoform X1 [K12405; EC 1.1.1.-, 4.2.1.107, 4.2.1.119]
  114355366: non-specific lipid-transfer protein-like [K08764; EC 2.3.1.176]
  114355367: non-specific lipid-transfer protein-like [K08764; EC 2.3.1.176]
  ScpX (114357016): non-specific lipid-transfer protein [K08764; EC 2.3.1.176]
  114355335: delta(3,5)-Delta(2,4)-dienoyl-CoA isomerase, mitochondrial isoform X1 [K12663; EC 5.3.3.21]
  ABCD (114356226): ATP-binding cassette sub-family D member 2 [K05676; EC 7.6.2.4]
  114355549: long-chain-fatty-acid--CoA ligase 4-like isoform X1 [K01897; EC 6.2.1.3]
  114364072: long-chain-fatty-acid--CoA ligase 4 [K01897; EC 6.2.1.3]
  114364365: long-chain-fatty-acid--CoA ligase 5 isoform X1 [K01897; EC 6.2.1.3]
  Dci (114361652): enoyl-CoA delta isomerase 2, mitochondrial [K13239; EC 5.3.3.8]
  114359596: nucleoside diphosphate-linked moiety X motif 19-like [K13355; EC 3.6.1.77]
  ChAT (114352503): choline O-acetyltransferase-like [K00624; EC 2.3.1.7]
  CRAT (114364705): carnitine O-acetyltransferase isoform X1 [K00624; EC 2.3.1.7]
  Dhap-at (114352671): dihydroxyacetone phosphate acyltransferase isoform X1 [K00649; EC 2.3.1.42]
  Agps (114362267): alkyldihydroxyacetonephosphate synthase [K00803; EC 2.5.1.26]
  114350785: fatty acyl-CoA reductase wat-like isoform X1 [K13356; EC 1.2.1.84]
  114353509: putative fatty acyl-CoA reductase CG5065 [K13356; EC 1.2.1.84]
  114353510: putative fatty acyl-CoA reductase CG5065 [K13356; EC 1.2.1.84]
  114354012: putative fatty acyl-CoA reductase CG5065 isoform X1 [K13356; EC 1.2.1.84]
  114356418: putative fatty acyl-CoA reductase CG5065 [K13356; EC 1.2.1.84]
  114356461: fatty acyl-CoA reductase 1-like [K13356; EC 1.2.1.84]
  114357990: fatty acyl-CoA reductase 1-like [K13356; EC 1.2.1.84]
  114360319: putative fatty acyl-CoA reductase CG5065 [K13356; EC 1.2.1.84]
  114360362: putative fatty acyl-CoA reductase CG5065 [K13356; EC 1.2.1.84]
  114361734: putative fatty acyl-CoA reductase CG5065 isoform X1 [K13356; EC 1.2.1.84]
  114363279: fatty acyl-CoA reductase 1 [K13356; EC 1.2.1.84]
  114363280: putative fatty acyl-CoA reductase CG5065 [K13356; EC 1.2.1.84]
  114363777: putative fatty acyl-CoA reductase CG8306 [K13356; EC 1.2.1.84]
  114364602: putative fatty acyl-CoA reductase CG5065 [K13356; EC 1.2.1.84]
  114365055: fatty acyl-CoA reductase wat-like [K13356; EC 1.2.1.84]
  114365934: fatty acyl-CoA reductase wat-like [K13356; EC 1.2.1.84]
  Mk (114359997): mevalonate kinase [K00869; EC 2.7.1.36]
  Mpk (114356319): probable phosphomevalonate kinase [K13273; EC 2.7.4.2]
  Agxt (114350653): serine--pyruvate aminotransferase, mitochondrial [K00830; EC 2.6.1.44, 2.6.1.45, 2.6.1.51]
  Daao2 (114363797): D-amino-acid oxidase isoform X1 [K00273; EC 1.4.3.3]
  Daao1 (114357154): D-aspartate oxidase [K00272; EC 1.4.3.1]
  114363520: isocitrate dehydrogenase [NADP] cytoplasmic-like [K00031; EC 1.1.1.42]
  Idh (114364351): isocitrate dehydrogenase [NADP] cytoplasmic [K00031; EC 1.1.1.42]
  114354554: peroxisomal N(1)-acetyl-spermine/spermidine oxidase-like [K00308; EC 1.5.3.13]
  Hmgc (114364387): hydroxymethylglutaryl-CoA lyase, mitochondrial isoform X1 [K01640; EC 4.1.3.4]
  Hao (114363544): hydroxyacid oxidase 1 isoform X1 [K11517; EC 1.1.3.15]
  114354993: catalase-like [K03781; EC 1.11.1.6]
  Cat (114355856): catalase [K03781; EC 1.11.1.6]
  114357391: catalase-like [K03781; EC 1.11.1.6]
  114357393: catalase-like [K03781; EC 1.11.1.6]
  114366777: peroxisomal catalase 1-like [K03781; EC 1.11.1.6]
  Prx5 (114351775): peroxiredoxin-5, mitochondrial [K11187; EC 1.11.1.24]
  114360966: superoxide dismutase [Cu-Zn], chloroplastic-like [K04565; EC 1.15.1.1]
  Time (114361195): superoxide dismutase [Cu-Zn]-like [K04565; EC 1.15.1.1]
  114361201: superoxide dismutase [Cu-Zn]-like isoform X1 [K04565; EC 1.15.1.1]
  Sod1 (114365486): superoxide dismutase [Cu-Zn] [K04565; EC 1.15.1.1]
  Sod2 (114360528): superoxide dismutase [Mn], mitochondrial [K04564; EC 1.15.1.1]
  Jafrac1 (114357909): peroxiredoxin 1 isoform X1 [K13279; EC 1.11.1.24]
  ry (114354018): xanthine dehydrogenase [K00106; EC 1.17.1.4, 1.17.3.2]
  Xdh2 (114354019): xanthine dehydrogenase-like [K00106; EC 1.17.1.4, 1.17.3.2]
  114355388: xanthine dehydrogenase-like [K00106; EC 1.17.1.4, 1.17.3.2]
  114355432: indole-3-acetaldehyde oxidase-like isoform X1 [K00106; EC 1.17.1.4, 1.17.3.2]
  114355434: xanthine dehydrogenase/oxidase-like [K00106; EC 1.17.1.4, 1.17.3.2]
  114357816: xanthine dehydrogenase/oxidase-like [K00106; EC 1.17.1.4, 1.17.3.2]
  114357817: xanthine dehydrogenase-like [K00106; EC 1.17.1.4, 1.17.3.2]
  114364650: LOW QUALITY PROTEIN: indole-3-acetaldehyde oxidase-like [K00106; EC 1.17.1.4, 1.17.3.2]
  114364654: indole-3-acetaldehyde oxidase-like isoform X1 [K00106; EC 1.17.1.4, 1.17.3.2]
  114364657: xanthine dehydrogenase 1-like [K00106; EC 1.17.1.4, 1.17.3.2]
  114366400: xanthine dehydrogenase-like isoform X1 [K00106; EC 1.17.1.4, 1.17.3.2]
  114365094: dehydrogenase/reductase SDR family member 4 [K11147; EC 1.1.-.-]
